Biotin biosynthesis in cyanobacterium endosymbiont of Rhopalodia gibberula

Genome GCF_003574135.1 (Cyanobacteriota); 5 of 8 orthologous groups present.

- UbiE, Ubiquinone/menaquinone biosynthesis C-methylase UbiE/MenG (COG2226): RGRSB_RS01335 (WP_119259501.1, 328 aa)
- CypX, Cytochrome P450 (COG2124; EC 1.14.14.46): RGRSB_RS03155 (WP_145961878.1, 84 aa)
- BioD, Dethiobiotin synthetase (COG0132; EC 6.3.3.3): RGRSB_RS06125 (WP_119260287.1, 232 aa)
- BioB, Biotin synthase (COG0502; EC 2.8.1.6): RGRSB_RS04880 (WP_172582115.1, 391 aa)
- BirA2, Biotin-protein ligase (COG0340; EC 6.3.4.15): RGRSB_RS08290 (WP_119260638.1, 272 aa)
Not found in this genome: BioW (COG1424), BioF (COG0156), BioA (COG0161)
